A KEGG organism pathway
Organism: Paenibacillus swuensis (Prokaryotes > Bacteria > Bacilli > Paenibacillus)
Derived from the reference map by orthology, which does not show that the pathway is active here.
Only part of this genome's gene assignments is listed here.

[Genes]
* SY83_11220: NAD-dependent DNA ligase LigA [K01972; EC 6.5.1.2]
* SY83_06830: DNA helicase [K02314; EC 5.6.2.3]
* SY83_14820: DNA primase [K02316; EC 2.7.7.101]
* SY83_21125: DNA polymerase I [K02335; EC 2.7.7.7]
* SY83_21615: DNA polymerase III subunit alpha [K02337; EC 2.7.7.7]
* SY83_05645: hypothetical protein [K02338; EC 2.7.7.7]
* SY83_06690: DNA polymerase III subunit beta [K02338; EC 2.7.7.7]
* SY83_14515: DNA polymerase III subunit delta [K02340; EC 2.7.7.7]
* SY83_06610: ATPase [K02341; EC 2.7.7.7]
* SY83_20590: DNA polymerase III subunit epsilon [K02342; EC 2.7.7.7]
* SY83_05840: DNA polymerase III subunit gamma/tau [K02343; EC 2.7.7.7]
* SY83_06795: single-strand DNA-binding protein [K03111]
* SY83_12325: ribonuclease H [K03469; EC 3.1.26.4]
* SY83_15920: ribonuclease HII [K03470; EC 3.1.26.4]
* polC (SY83_16230): DNA polymerase III PolC [K03763; EC 2.7.7.7]

This pathway is DNA replication - Paenibacillus swuensis.
KEGG pathway pswu03030
Class: Genetic Information Processing > Replication and repair
